Lysine biosynthesis - Prevotella communis
KEGG pathway pcou00300
Organism: Prevotella communis (Prokaryotes > Bacteria > Bacteroidota > Prevotella)
Projected from a reference pathway through KEGG orthologs, so not all of it need apply to this organism.
Class: Metabolism > Amino acid metabolism

## Lysine biosynthesis, DAP aminotransferase pathway, aspartate => lysine (module M00527, complete in this genome)
Step 1: L-Aspartate => 4-Phospho-L-aspartate. ATP + L-Aspartate <=> ADP + 4-Phospho-L-aspartate (R00480, EC 2.7.2.4). Catalysed by aspartate kinase: L6468_07505; bifunctional aspartokinase / homoserine dehydrogenase 1: thrA (L6468_10380).
Step 2: 4-Phospho-L-aspartate => L-Aspartate 4-semialdehyde. L-Aspartate 4-semialdehyde + Orthophosphate + NADP+ <=> 4-Phospho-L-aspartate + NADPH + H+ (R02291, EC 1.2.1.11). Catalysed by aspartate-semialdehyde dehydrogenase: L6468_02815.
Step 3: L-Aspartate 4-semialdehyde => (2S,4S)-4-Hydroxy-2,3,4,5-tetrahydrodipicolinate. L-Aspartate 4-semialdehyde + Pyruvate <=> (2S,4S)-4-Hydroxy-2,3,4,5-tetrahydrodipicolinate + H2O (R10147, EC 4.3.3.7). Catalysed by 4-hydroxy-tetrahydrodipicolinate synthase: dapA (L6468_05660).
Step 4: (2S,4S)-4-Hydroxy-2,3,4,5-tetrahydrodipicolinate => 2,3,4,5-Tetrahydrodipicolinate. 2,3,4,5-Tetrahydrodipicolinate + NAD+ + H2O <=> (2S,4S)-4-Hydroxy-2,3,4,5-tetrahydrodipicolinate + NADH + H+ (R04198, EC 1.17.1.8). Catalysed by 4-hydroxy-tetrahydrodipicolinate reductase: dapB (L6468_00350). Alternatively: 2,3,4,5-Tetrahydrodipicolinate + NADP+ + H2O <=> (2S,4S)-4-Hydroxy-2,3,4,5-tetrahydrodipicolinate + NADPH + H+ (R04199, EC 1.17.1.8). Catalysed by 4-hydroxy-tetrahydrodipicolinate reductase: dapB.
Step 5: 2,3,4,5-Tetrahydrodipicolinate <=> LL-2,6-Diaminoheptanedioate. LL-2,6-Diaminoheptanedioate + 2-Oxoglutarate <=> 2,3,4,5-Tetrahydrodipicolinate + L-Glutamate + H2O (R07613, EC 2.6.1.83). Catalysed by LL-diaminopimelate aminotransferase: L6468_01105, L6468_09895.
Step 6: LL-2,6-Diaminoheptanedioate <=> meso-2,6-Diaminoheptanedioate (R02735, EC 5.1.1.7). Catalysed by diaminopimelate epimerase: dapF (L6468_01110).
Step 7: meso-2,6-Diaminoheptanedioate => L-Lysine. meso-2,6-Diaminoheptanedioate <=> L-Lysine + CO2 (R00451, EC 4.1.1.20). Catalysed by diaminopimelate decarboxylase: lysA (L6468_07510).

## Further reactions
- N-Succinyl-2-L-amino-6-oxoheptanedioate <=> N-Succinyl-LL-2,6-diaminoheptanedioate. N-Succinyl-LL-2,6-diaminoheptanedioate + 2-Oxoglutarate <=> N-Succinyl-2-L-amino-6-oxoheptanedioate + L-Glutamate (R04475, EC 2.6.1.17). Catalysed by acetylornithine/N-succinyldiaminopimelate aminotransferase: L6468_01755.
- L-2-Amino-6-oxoheptanedioate <=> meso-2,6-Diaminoheptanedioate. meso-2,6-Diaminoheptanedioate + NADP+ + H2O <=> L-2-Amino-6-oxoheptanedioate + Ammonia + NADPH + H+ (R02755, EC 1.4.1.16). Catalysed by diaminopimelate dehydrogenase: L6468_03190.
- meso-2,6-Diaminoheptanedioate => UDP-N-acetylmuramoyl-L-alanyl-gamma-D-glutamyl-meso-2,6-diaminopimelate. ATP + UDP-N-acetylmuramoyl-L-alanyl-D-glutamate + meso-2,6-Diaminoheptanedioate <=> ADP + Orthophosphate + UDP-N-acetylmuramoyl-L-alanyl-gamma-D-glutamyl-meso-2,6-diaminopimelate (R02788, EC 6.3.2.13). Catalysed by UDP-N-acetylmuramoyl-L-alanyl-D-glutamate--2,6-diaminopimelate ligase: L6468_01500.
- UDP-N-acetylmuramoyl-L-alanyl-gamma-D-glutamyl-meso-2,6-diaminopimelate => UDP-N-acetylmuramoyl-L-alanyl-D-glutamyl-6-carboxy-L-lysyl-D-alanyl-D-alanine. ATP + UDP-N-acetylmuramoyl-L-alanyl-gamma-D-glutamyl-meso-2,6-diaminopimelate + D-Alanyl-D-alanine <=> ADP + Orthophosphate + UDP-N-acetylmuramoyl-L-alanyl-D-glutamyl-6-carboxy-L-lysyl-D-alanyl-D-alanine (R04617, EC 6.3.2.10). Catalysed by Alr-MurF fusion protein: L6468_11920; UDP-N-acetylmuramoyl-tripeptide--D-alanyl-D-alanine ligase: murF (L6468_01625).
- L-Homoserine <=> L-Aspartate 4-semialdehyde. L-Homoserine + NAD+ <=> L-Aspartate 4-semialdehyde + NADH + H+ (R01773, EC 1.1.1.3). Catalysed by bifunctional aspartokinase / homoserine dehydrogenase 1: thrA.
- L-Homoserine <=> L-Aspartate 4-semialdehyde. L-Homoserine + NADP+ <=> L-Aspartate 4-semialdehyde + NADPH + H+ (R01775, EC 1.1.1.3). Catalysed by bifunctional aspartokinase / homoserine dehydrogenase 1: thrA.

## Modules complete in this genome
- Lysine biosynthesis, DAP dehydrogenase pathway, aspartate => lysine (M00526)
- Lysine biosynthesis, DAP aminotransferase pathway, aspartate => lysine (M00527)
